16S rRNA modification in Morococcus cerebrosus CIP 81.93

Genome GCF_022749515.1 (Betaproteobacteria); 12 of 16 orthologous groups present.

- RsmA, 16S rRNA A1518 and A1519 N6-dimethyltransferase RsmA/KsgA/DIM1 (COG0030; EC 2.1.1.182): MON37_RS02625 (WP_016687675.1, 259 aa)
  adenosine(1518)/adenosine(1519) in 16S rRNA + 4 S-adenosyl-L-methionine = N(6)-dimethyladenosine(1518)/N(6)-dimethyladenosine(1519) in 16S rRNA + 4 S-adenosyl-L-homocysteine + 4 H(+)
- RsmB, 16S rRNA C967 or C1407 C5-methylase, RsmB/RsmF family (COG0144; EC 2.1.1.176): MON37_RS00285 (WP_039409374.1, 419 aa), MON37_RS07385 (WP_039410289.1, 419 aa)
  cytidine(967) in 16S rRNA + S-adenosyl-L-methionine = 5-methylcytidine(967) in 16S rRNA + S-adenosyl-L-homocysteine + H(+)
- RsmC, 16S rRNA G1207 or 23S rRNA G1835 methylase RsmC/RlmG (COG2813; EC 2.1.1.172;EC 2.1.1.174): MON37_RS09215 (WP_039404216.1, 285 aa)
  guanosine(1207) in 16S rRNA + S-adenosyl-L-methionine = N(2)-methylguanosine(1207) in 16S rRNA + S-adenosyl-L-homocysteine + H(+); guanosine(1835) in 23S rRNA + S-adenosyl-L-methionine = N(2)-methylguanosine(1835) in 23S rRNA + S-adenosyl-L-homocysteine + H(+)
- RsmD, 16S rRNA G966 N2-methylase RsmD (COG0742; EC 2.1.1.171): MON37_RS00330 (WP_039410333.1, 188 aa)
  guanosine(966) in 16S rRNA + S-adenosyl-L-methionine = N(2)-methylguanosine(966) in 16S rRNA + S-adenosyl-L-homocysteine + H(+)
- RsmE, 16S rRNA U1498 N3-methylase RsmE (COG1385; EC 2.1.1.193): MON37_RS01685 (WP_039406056.1, 241 aa)
  uridine(1498) in 16S rRNA + S-adenosyl-L-methionine = N(3)-methyluridine(1498) in 16S rRNA + S-adenosyl-L-homocysteine + H(+)
- RsmG, 16S rRNA G527 N7-methylase RsmG (COG0357; EC 2.1.1.170): MON37_RS10540 (WP_039408044.1, 207 aa)
  guanosine(527) in 16S rRNA + S-adenosyl-L-methionine = N(7)-methylguanosine(527) in 16S rRNA + S-adenosyl-L-homocysteine
- RmsH, 16S rRNA C1402 N4-methylase RsmH (COG0275; EC 2.1.1.199): MON37_RS00850 (WP_039405764.1, 317 aa)
  cytidine(1402) in 16S rRNA + S-adenosyl-L-methionine = N(4)-methylcytidine(1402) in 16S rRNA + S-adenosyl-L-homocysteine + H(+)
- RsmI, 16S rRNA C1402 (ribose-2'-O) methylase RsmI (COG0313; EC 2.1.1.198): MON37_RS01470 (WP_039408846.1, 236 aa), MON37_RS10955 (WP_039405969.1, 295 aa)
  cytidine(1402) in 16S rRNA + S-adenosyl-L-methionine = 2'-O-methylcytidine(1402) in 16S rRNA + S-adenosyl-L-homocysteine + H(+)
- RimM, 16S rRNA maturation factor RimM (COG0806): MON37_RS02670 (WP_039406550.1, 169 aa)
- RsuA, 16S rRNA U516 or 23S rRNA U2605 pseudouridylate synthase RsuA (COG1187; EC 5.4.99.19): MON37_RS03100 (WP_039407554.1, 186 aa), MON37_RS03770 (WP_039407220.1, 349 aa), MON37_RS05825 (WP_039405933.1, 227 aa), MON37_RS07615 (WP_016687475.1, 247 aa)
  uridine(516) in 16S rRNA = pseudouridine(516) in 16S rRNA
- YbeY, 16S rRNA maturation RNase YbeY (COG0319): MON37_RS01880 (WP_039406734.1, 171 aa)
- RlmE, 16S rRNA U1369 methylase RlmE/FtsJ (COG0293): MON37_RS04780 (WP_003762741.1, 206 aa)
Not found in this genome: IMP4 (COG2136), Nop10 (COG2260), Tsr3 (COG2042), GAR1 (COG3277)
